Secondary metabolism > terpenoids > carotenoid biosynthesis > carotenes > zeta-carotene isomerase (Z-ISO)
Brassica rapa, MapMan bin assignment (PLAZA 5.0)

Identifier: 9.1.6.1.3
Parent bin: Secondary metabolism > terpenoids > carotenoid biosynthesis > carotenes

Genes assigned to this bin (1):
- BraA06t23963Z
